Protein homeostasis > ubiquitin-proteasome system > 26S proteasome > 20S core particle > alpha-type components > component alpha type-2
Selaginella moellendorffii, MapMan bin assignment (PLAZA 5.0)

Identifier: 19.2.5.1.1.2
Parent bin: Protein homeostasis > ubiquitin-proteasome system > 26S proteasome > 20S core particle > alpha-type components

Genes assigned to this bin (1):
- SMO203G0023
